Organism: Physcomitrium patens
Source: MapMan bin assignment (PLAZA 5.0)

Genes assigned to this bin (1):
- LOC112294858 (uncharacterized LOC112294858)

MapMan bin: Nucleotide metabolism > deoxynucleotides > catabolism > deoxyguanidine triphosphatase (VEN4)
Identifier: 6.3.3.3
Parent bin: Nucleotide metabolism > deoxynucleotides > catabolism
